Organism: Methylibium petroleiphilum PM1, genome GCF_000015725.1 (Betaproteobacteria); 1 of 6 orthologous groups of one pathway present.

- RnfB, Na+-translocating ferredoxin:NAD+ oxidoreductase RNF, RnfB subunit (COG2878; EC 7.2.1.2): MPE_RS11590 (WP_011829889.1, 228 aa)
Not found in this genome: RnfA (COG4657), RnfC (COG4656), RnfD (COG4658), RnfE (COG4660), RnfG (COG4659)

Pathway or system: Na+-translocating Fd:NADH oxidoreductase.
